MapMan bin: Nutrient uptake > metal homeostasis > iron > regulation > iron homeostasis regulator (POPEYE)
Species: Musa acuminata
Database: MapMan bin assignment (PLAZA 5.0)
Identifier: 25.4.2.1.4
Parent bin: Nutrient uptake > metal homeostasis > iron > regulation

Genes assigned to this bin (3):
- Ma08_g16930
- Ma11_g15180
- Ma03_g20850
